# RNA processing > pre-mRNA splicing > spliceosome-associated non-snRNP factor activities > splicing factor (RSZ21/22)

Organism: Malus domestica
Source: MapMan bin assignment (PLAZA 5.0)

Genes assigned to this bin (4):
MD08G1126400, MD13G1089900, MD15G1106100, MD16G1090200

Identifier: 16.2.6.4
Parent bin: RNA processing > pre-mRNA splicing > spliceosome-associated non-snRNP factor activities
